Oxidative phosphorylation in Diaphorina citri

Class: Energy metabolism. Proteins placed by automatic annotation (unreviewed entries).

Member: cytochrome-c oxidase (EC 7.1.1.9). Genes: COI (B5AZ38), LOC108252527 (A0A1S4ED55), LOC113467915 (A0A3Q0IVB5), COX1 (A0A7L9QHF7)
  4 Fe(II)-[cytochrome c] + O2 + 8 H(+)(in) = 4 Fe(III)-[cytochrome c] + 2 H2O + 4 H(+)(out) [RHEA:11436]
Other members. Genes: Q0PWT8, Q0PXX1, LOC103505633 (A0A1S3CUR6), LOC103505632 (A0A1S3CW28), LOC103506449 (A0A1S3CWA8), LOC103509664 (A0A1S3D1T5), LOC103510081 (A0A1S4ECN5), LOC108252800 (A0A1S4EFZ6), LOC103514723 (A0A1S4EI44)
